One subsystem of Gut microbiome atlas model msp_0827, a genome-scale metabolic model of unclassified Odoribacteraceae (metagenomic species pangenome msp_0827): 11 reactions.
The model file names no subsystems; reactions are grouped by the subsystem or pathway that their identifiers have in BiGG, VMH, KEGG or MetaCyc, so a group may be only a fragment of its pathway.

1. NAD+ phosphohydrolase, EC 3.6.1.22, 3.6.1.9
   H2O + NAD -> AMP + Nicotinamide ribonucleotide  (cytosol)

2. ATP:nicotinamide-nucleotide adenylyltransferase, EC 2.7.7.1, 2.7.7.18
   ATP + Nicotinamide ribonucleotide <-> NAD + PPi  (cytosol)

3. ATP:NAD+ 2'-phosphotransferase, EC 2.7.1.23
   ATP + NAD -> NADP + ADP  (cytosol)

4. L-aspartate oxidase, EC 1.4.3.16
   O2 + L-Aspartate -> H2O2 + H+ + Iminoaspartate  (cytosol)

5. quinolinate synthase, EC 2.5.1.72
   Glycerone-phosphate + Iminoaspartate -> 2 H2O + Phosphate + H+ + Quinolinate  (cytosol)

6. N-Ribosylnicotinamide:orthophosphate ribosyltransferase, EC 2.4.2.1
   Phosphate + N-Ribosylnicotinamide <-> Nicotinamide + Ribose 1-phosphate  (cytosol)

7. Nicotinate D-ribonucleoside:orthophosphate ribosyltransferase, EC 2.4.2.1
   Phosphate + Nicotinate D-ribonucleoside <-> Niacin + Ribose 1-phosphate  (cytosol)

8. Nicotinate D-ribonucleotide:pyrophosphate phosphoribosyltransferase, EC 2.4.2.11
   PPi + Nicotinate ribonucleotide <-> H+ + PRPP + Niacin  (cytosol)

9. Deamido-NAD+:L-glutamine amido-ligase (AMP-forming), EC 6.3.5.1
   H2O + ATP + L-Glutamine + Deamido-NAD -> NAD + PPi + AMP + L-Glutamate  (cytosol)

10. Deamino-NAD+ nucleotidohydrolase, EC 3.6.1.9, 3.6.1.22
   H2O + Deamido-NAD -> AMP + Nicotinate ribonucleotide  (cytosol)

11. ATP:nicotinamide-nucleotide adenylyltransferase, EC 2.7.7.1, 2.7.7.18
   ATP + Nicotinate ribonucleotide <-> PPi + Deamido-NAD  (cytosol)

Subsystem: Nicotinate and nicotinamide metabolism